Organism: Spirodela polyrhiza
Source: MapMan bin assignment (PLAZA 5.0)

Genes assigned to this bin (1):
- Spipo27G0019300

MapMan bin: Protein biosynthesis > organelle machinery > mitochondrial ribosome > small ribosomal subunit proteome > component mtRPS6
Identifier: 17.7.1.2.5
Parent bin: Protein biosynthesis > organelle machinery > mitochondrial ribosome > small ribosomal subunit proteome
